# Alanine, aspartate and glutamate metabolism - Parvicella tangerina
KEGG pathway ptan00250
Organism: Parvicella tangerina (Prokaryotes > Bacteria > Bacteroidota > Parvicella)
Genes are placed on KEGG's reference pathway by orthology. The organism may not use every step.
Only part of this genome's gene assignments is listed here.
Class: Metabolism > Amino acid metabolism

Reactions
  L-Glutamate <=> Ammonia + 2-Oxoglutarate. L-Glutamate + NAD+ + H2O <=> 2-Oxoglutarate + Ammonia + NADH + H+ (R00243, EC 1.4.1.3). Catalysed by glutamate dehydrogenase (NAD(P)+): gdhA_2 (CRYO30217_01328).
  L-Glutamate <=> Ammonia + 2-Oxoglutarate. L-Glutamate + NADP+ + H2O <=> 2-Oxoglutarate + Ammonia + NADPH + H+ (R00248, EC 1.4.1.3, 1.4.1.4). Catalysed by glutamate dehydrogenase (NAD(P)+): gdhA_2; glutamate dehydrogenase (NADP+): gdhA_1 (CRYO30217_00144).
  L-Glutamate => L-Glutamine. ATP + L-Glutamate + Ammonia <=> ADP + Orthophosphate + L-Glutamine (R00253, EC 6.3.1.2). Catalysed by glutamine synthetase: glnA (CRYO30217_00577).
  L-Glutamine => Ammonia + L-Glutamate. L-Glutamine + H2O <=> L-Glutamate + Ammonia (R00256, EC 3.5.1.2, 6.3.5.5). Catalysed by carbamoyl-phosphate synthase large subunit: carB (CRYO30217_02500); carbamoyl-phosphate synthase small subunit: carA (CRYO30217_00883); phosphoribosylformylglycinamidine synthase subunit PurQ / glutaminase: purQ (CRYO30217_00707).
  L-Glutamine => Carbamoyl phosphate. 2 ATP + L-Glutamine + HCO3- + H2O <=> 2 ADP + Orthophosphate + L-Glutamate + Carbamoyl phosphate (R00575, EC 6.3.5.5). Catalysed by carbamoyl-phosphate synthase large subunit: carB; carbamoyl-phosphate synthase small subunit: carA.
  2-Oxoglutaramate => 2-Oxoglutarate. 2-Oxoglutaramate + H2O <=> 2-Oxoglutarate + Ammonia (R00269, EC 3.5.1.3). Catalysed by omega-amidase: yafV (CRYO30217_00528).
  L-Glutamine => D-Glucosamine 6-phosphate. L-Glutamine + D-Fructose 6-phosphate <=> L-Glutamate + D-Glucosamine 6-phosphate (R00768, EC 2.6.1.16). Catalysed by glutamine---fructose-6-phosphate transaminase (isomerizing): glmS (CRYO30217_03386).
  L-Glutamine => 5-Phosphoribosylamine. 5-Phosphoribosylamine + Diphosphate + L-Glutamate <=> L-Glutamine + 5-Phospho-alpha-D-ribose 1-diphosphate + H2O (R01072, EC 2.4.2.14). Catalysed by amidophosphoribosyltransferase: purF (CRYO30217_03330).
  (S)-1-Pyrroline-5-carboxylate <=> L-Glutamate. (S)-1-Pyrroline-5-carboxylate + NAD+ + 2 H2O <=> L-Glutamate + NADH + H+ (R00707, EC 1.2.1.88). Catalysed by 1-pyrroline-5-carboxylate dehydrogenase: putC (CRYO30217_01820).
  (S)-1-Pyrroline-5-carboxylate <=> L-Glutamate. (S)-1-Pyrroline-5-carboxylate + NADP+ + 2 H2O <=> L-Glutamate + NADPH + H+ (R00708, EC 1.2.1.88). Catalysed by 1-pyrroline-5-carboxylate dehydrogenase: putC.
  Pyruvate => L-Alanine. L-Alanine + NAD+ + H2O <=> Pyruvate + Ammonia + NADH + H+ (R00396, EC 1.4.1.1). Catalysed by alanine dehydrogenase: ald2 (CRYO30217_00134).
  2-Oxosuccinamate => Oxaloacetate. 2-Oxosuccinamate + H2O <=> Oxaloacetate + Ammonia (R00348, EC 3.5.1.3). Catalysed by omega-amidase: yafV.
  L-Aspartate <=> Oxaloacetate. L-Aspartate + 2-Oxoglutarate <=> Oxaloacetate + L-Glutamate (R00355, EC 2.6.1.1). Catalysed by aspartate aminotransferase: aspC (CRYO30217_01672), CRYO30217_02512.
  L-Asparagine => L-Aspartate. L-Asparagine + H2O <=> L-Aspartate + Ammonia (R00485, EC 3.5.1.1). Catalysed by L-asparaginase: ansA (CRYO30217_00737).
  L-Aspartate => N6-(1,2-Dicarboxyethyl)-AMP. GTP + IMP + L-Aspartate <=> GDP + Orthophosphate + N6-(1,2-Dicarboxyethyl)-AMP (R01135, EC 6.3.4.4). Catalysed by adenylosuccinate synthase: purA (CRYO30217_01008).
  N6-(1,2-Dicarboxyethyl)-AMP => Fumarate. N6-(1,2-Dicarboxyethyl)-AMP <=> Fumarate + AMP (R01083, EC 4.3.2.2). Catalysed by adenylosuccinate lyase: purB (CRYO30217_02720).
  L-Aspartate => N-Carbamoyl-L-aspartate. Carbamoyl phosphate + L-Aspartate <=> Orthophosphate + N-Carbamoyl-L-aspartate (R01397, EC 2.1.3.2). Catalysed by aspartate carbamoyltransferase catalytic subunit: pyrB (CRYO30217_01352).
